Organism: Canis lupus familiaris
Source: Rat Genome Database Pathway Ontology annotations
Evidence codes: ISO sequence orthology

Genes annotated directly: ISO from SMPDB (59):
ABCC8 TNNT2 KCNJ4 PRKAR1A TNNI3 ATP2A2 TNNT1 CACNA1C HCN4 TNNC2 TNNC1 TPM1 TNNI2 PLCB1 ATP1B4 KCNJ11 KCND3 TNNI1 KCNA5 CHRM2 SNTA1 KCNH2 PLN AGTR1 ATP1B2
MYLK ATP1B1 KCNJ3 ITPR1 KCNJ2 KCNIP2 KCNE2 CALM1 ATP1B3 CACNB1 ATP1A3 CACNA1G SNTB2 CACNA1H CACNA2D2 DLG1 ABCC9 RYR2 KCNJ8 KCNE1 ATP1A4 TPM2 PRKACA SCN5A KCNQ1
FXYD2 TNNT3 ATP1A1 KCNJ5 KCNK1 SNTB1 SLC8A1 ALG10 ADRB1

Pathway: bupranolol drug pathway
The pharmacokinetics and pharmacodynamics pathway of buoranolol - a non-selective adrenergic beta receptor blocker, used for the treatment of hypertension and other cardiovascular conditions. Genetic variations can result in changes in drug availability and can cause differences in the response of the organism to the drug.
Identifier: PW:0002134
Parent terms: is a adrenergic beta receptor non-selective antagonist drug pathway
Child terms with annotated genes: bupranolol pharmacodynamics pathway (59)
